A KEGG organism pathway
Organism: Pseudoalteromonas tunicata (Prokaryotes > Bacteria > other Gammaproteobacteria > Pseudoalteromonas)
The steps and any description are KEGG's general ones. This genome's genes are matched to them by orthology.

Reactions:
* trans-3-Chloro-2-propene-1-ol => trans-3-Chloroallyl aldehyde. trans-3-Chloro-2-propene-1-ol + NAD+ <=> trans-3-Chloroallyl aldehyde + NADH + H+ (R05233, EC 1.1.1.1). Catalysed by S-(hydroxymethyl)glutathione dehydrogenase / alcohol dehydrogenase: frmA (PTUN_a1904); alcohol dehydrogenase, propanol-preferring: adhP (PTUN_a0326).
* cis-3-Chloro-2-propene-1-ol => cis-3-Chloroallyl aldehyde. cis-3-Chloro-2-propene-1-ol + NAD+ <=> cis-3-Chloroallyl aldehyde + NADH + H+ (R05234, EC 1.1.1.1). Catalysed by S-(hydroxymethyl)glutathione dehydrogenase / alcohol dehydrogenase: frmA; alcohol dehydrogenase, propanol-preferring: adhP.

The pathway described above: Chloroalkane and chloroalkene degradation - Pseudoalteromonas tunicata
KEGG pathway ptu00625
Class: Metabolism > Xenobiotics biodegradation and metabolism
